Selenocysteinyl-tRNA(Sec) biosynthesis in Campylobacter corcagiensis

Class: Aminoacyl-tRNA biosynthesis. Proteins placed by automatic annotation (unreviewed entries).

Sub-pathway: L-seryl-tRNA(Sec) from L-serine and tRNA(Sec)
Step 1 of 1: serine--tRNA ligase (EC 6.1.1.11). Genes: serS (IMC76_02000, A0A7M1LIA8)
  tRNA(Ser) + L-serine + ATP = L-seryl-tRNA(Ser) + AMP + diphosphate + H(+) [RHEA:12292]
  tRNA(Sec) + L-serine + ATP = L-seryl-tRNA(Sec) + AMP + diphosphate + H(+) [RHEA:42580]

Sub-pathway: selenocysteinyl-tRNA(Sec) from L-seryl-tRNA(Sec) (bacterial route)
Step 1 of 1: L-seryl-tRNA(Sec) selenium transferase (EC 2.9.1.1). Genes: selA (IMC76_04470, A0A7M1LHY0)
  L-seryl-tRNA(Sec) + selenophosphate + H(+) = L-selenocysteinyl-tRNA(Sec) + phosphate [RHEA:22728]
